RNA degradation - Thermoanaerobacter sp. X514
KEGG pathway tex03018
Organism: Thermoanaerobacter sp. X514 (Prokaryotes > Bacteria > Clostridia > Thermoanaerobacter)
The steps and any description are KEGG's general ones. This genome's genes are matched to them by orthology.
Class: Genetic Information Processing > Folding, sorting and degradation

Genes
Teth514_1310: Phosphopyruvate hydratase [K01689; EC 4.2.1.11]
Teth514_1639: Polyribonucleotide nucleotidyltransferase [K00962; EC 2.7.7.8]
Teth514_1353: ribonuclease R [K12573; EC 3.1.13.1]
Teth514_0089: transcription termination factor Rho [K03628]
Teth514_1625: metal dependent phosphohydrolase [K18682; EC 3.1.-.-]
Teth514_1494: beta-lactamase domain protein [K12574; EC 3.1.-.-]
Teth514_1194: 6-phosphofructokinase [K00850; EC 2.7.1.11]
Teth514_2079: chaperone protein DnaK [K04043]
Teth514_1029: 2-alkenal reductase [K04043]
Teth514_0513: chaperonin GroEL [K04077; EC 5.6.1.7]
Teth514_1614: RNA chaperone Hfq [K03666]
Teth514_0065: polynucleotide adenylyltransferase/metal dependent phosphohydrolase [K00970; EC 2.7.7.19]
Teth514_1564: Polynucleotide adenylyltransferase region [K00970; EC 2.7.7.19]
